Organism: Liquorilactobacillus oeni DSM 19972. Proteins placed by automatic annotation (unreviewed entries).

Sub-pathway: ppGpp from GTP
Step 1 of 2: GTP diphosphokinase (EC 2.7.6.5). Genes: FD46_GL001421 (A0A0R1MK60)
  GTP + ATP = guanosine 3'-diphosphate 5'-triphosphate + AMP [RHEA:22088]

Not placed at a step:
Other members. Genes: FD46_GL001931 (A0A0R1MI22), FD46_GL000388 (A0A0R1MM33)

Pathway: ppGpp biosynthesis (purine metabolism) in Liquorilactobacillus oeni DSM 19972.
